Pathway: Folate biosynthesis - Slackia heliotrinireducens
KEGG pathway shi00790
Organism: Slackia heliotrinireducens (Prokaryotes > Bacteria > Actinomycetota > Slackia)
Genes are placed on KEGG's reference pathway by orthology. The organism may not use every step.
Class: Metabolism > Metabolism of cofactors and vitamins

PreQ1 biosynthesis, GTP => 7-Aminomethyl-7-deazaguanine (module M00988, partly present):
(1) GTP => Formamidopyrimidine nucleoside triphosphate. GTP + H2O <=> Formamidopyrimidine nucleoside triphosphate (R00428, EC 3.5.4.16). Catalysed by GTP cyclohydrolase IA: Shel_20920, Shel_24880.
(2) Formamidopyrimidine nucleoside triphosphate => 2,5-Diaminopyrimidine nucleoside triphosphate. Formamidopyrimidine nucleoside triphosphate + H2O <=> 2,5-Diaminopyrimidine nucleoside triphosphate + Formate (R05046, EC 3.5.4.16). Catalysed by GTP cyclohydrolase IA: Shel_20920, Shel_24880.
(3) 2,5-Diaminopyrimidine nucleoside triphosphate <=> 2,5-Diamino-6-(5'-triphosphoryl-3',4'-trihydroxy-2'-oxopentyl)-amino-4-oxopyrimidine (R05048, EC 3.5.4.16). Catalysed by GTP cyclohydrolase IA: Shel_20920, Shel_24880.
(4) 2,5-Diamino-6-(5'-triphosphoryl-3',4'-trihydroxy-2'-oxopentyl)-amino-4-oxopyrimidine => 7,8-Dihydroneopterin 3'-triphosphate. 7,8-Dihydroneopterin 3'-triphosphate + H2O <=> 2,5-Diamino-6-(5'-triphosphoryl-3',4'-trihydroxy-2'-oxopentyl)-amino-4-oxopyrimidine (R04639, EC 3.5.4.16). Catalysed by GTP cyclohydrolase IA: Shel_20920, Shel_24880.
(5) 7,8-Dihydroneopterin 3'-triphosphate => 6-Carboxy-5,6,7,8-tetrahydropterin. Reaction R09959. No gene is listed for this step.
(6) 6-Carboxy-5,6,7,8-tetrahydropterin => 7-Carboxy-7-carbaguanine. Reaction R10002. No gene is listed for this step.
(7) 7-Carboxy-7-carbaguanine => 7-Cyano-7-carbaguanine. 2 ATP + Ammonia + 7-Carboxy-7-carbaguanine <=> 2 AMP + 2 Diphosphate + 7-Cyano-7-carbaguanine (R09978, EC 6.3.4.20). Catalysed by 7-cyano-7-deazaguanine synthase: Shel_22460.
(8) 7-Cyano-7-carbaguanine => 7-Aminomethyl-7-carbaguanine. 7-Aminomethyl-7-carbaguanine + 2 NADP+ <=> 7-Cyano-7-carbaguanine + 2 NADPH + 2 H+ (R07605, EC 1.7.1.13). Catalysed by 7-cyano-7-deazaguanine reductase: Shel_22450.

Molybdenum cofactor biosynthesis, GTP => molybdenum cofactor (module M00880, partly present):
(1) GTP => (8S)-3',8-Cyclo-7,8-dihydroguanosine 5'-triphosphate. GTP + S-Adenosyl-L-methionine + Reduced acceptor <=> (8S)-3',8-Cyclo-7,8-dihydroguanosine 5'-triphosphate + 5'-Deoxyadenosine + L-Methionine + Acceptor (R09394, EC 4.1.99.22). Catalysed by GTP 3',8-cyclase: Shel_01630.
(2) (8S)-3',8-Cyclo-7,8-dihydroguanosine 5'-triphosphate => Precursor Z. (8S)-3',8-Cyclo-7,8-dihydroguanosine 5'-triphosphate + H2O <=> Precursor Z + Diphosphate (R11372, EC 4.6.1.17). Catalysed by cyclic pyranopterin monophosphate synthase: Shel_01640.
(3) Precursor Z => Molybdopterin. Reaction R09395. No gene is listed for this step.
(4) Molybdopterin => Adenylated molybdopterin. ATP + Molybdopterin <=> Diphosphate + Adenylated molybdopterin (R09726, EC 2.7.7.75). Catalysed by molybdopterin adenylyltransferase: Shel_01670.
(5) Adenylated molybdopterin => Molybdoenzyme molybdenum cofactor. Adenylated molybdopterin + Molybdate <=> Molybdoenzyme molybdenum cofactor + AMP + H2O (R09735, EC 2.10.1.1). Catalysed by molybdopterin molybdotransferase: Shel_01680, Shel_24590, Shel_24600, Shel_26610.

Further reactions:
* 7,8-Dihydroneopterin => 6-(Hydroxymethyl)-7,8-dihydropterin. 7,8-Dihydroneopterin <=> Glycolaldehyde + 6-(Hydroxymethyl)-7,8-dihydropterin (R03504, EC 4.1.2.25). Catalysed by 7,8-dihydroneopterin aldolase/epimerase/oxygenase: Shel_27090.
* 6-(Hydroxymethyl)-7,8-dihydropterin => Dihydropteroate. 6-(Hydroxymethyl)-7,8-dihydropterin + 4-Aminobenzoate <=> Dihydropteroate + H2O (R03066, EC 2.5.1.15). Catalysed by dihydropteroate synthase: Shel_02040.
* 6-Hydroxymethyl-7,8-dihydropterin diphosphate => Dihydropteroate. 6-Hydroxymethyl-7,8-dihydropterin diphosphate + 4-Aminobenzoate <=> Diphosphate + Dihydropteroate (R03067, EC 2.5.1.15). Catalysed by dihydropteroate synthase: Shel_02040.
* Dihydropteroate => Dihydrofolate. ATP + Dihydropteroate + L-Glutamate <=> ADP + Orthophosphate + Dihydrofolate (R02237, EC 6.3.2.12, 6.3.2.17). Catalysed by dihydrofolate synthase / folylpolyglutamate synthase: Shel_07720.
* GTP => 2,5-Diamino-6-(5-phospho-D-ribosylamino)pyrimidin-4(3H)-one. GTP + 4 H2O <=> Formate + 2,5-Diamino-6-(5-phospho-D-ribosylamino)pyrimidin-4(3H)-one + 2 Orthophosphate (R00425, EC 3.5.4.25). Catalysed by 3,4-dihydroxy 2-butanone 4-phosphate synthase / GTP cyclohydrolase II: Shel_07110.
* 7,8-Dihydroneopterin => 7,8-Dihydroxanthopterin. 7,8-Dihydroneopterin + Oxygen <=> 7,8-Dihydroxanthopterin + Formate + Glycolaldehyde (R11037, EC 1.13.11.81). Catalysed by 7,8-dihydroneopterin aldolase/epimerase/oxygenase: Shel_27090.
* 7,8-Dihydroneopterin <=> 7,8-Dihydromonapterin (R11073, EC 5.1.99.8). Catalysed by 7,8-dihydroneopterin aldolase/epimerase/oxygenase: Shel_27090.
* Tetrahydrofolate <=> THF-L-glutamate. ATP + Tetrahydrofolate + L-Glutamate <=> ADP + Orthophosphate + THF-L-glutamate (R00942, EC 6.3.2.17). Catalysed by dihydrofolate synthase / folylpolyglutamate synthase: Shel_07720.
* Molybdoenzyme molybdenum cofactor => Guanylyl molybdenum cofactor. Molybdoenzyme molybdenum cofactor + GTP <=> Guanylyl molybdenum cofactor + Diphosphate (R11581, EC 2.7.7.77). Catalysed by molybdenum cofactor guanylyltransferase: Shel_01580.
* THF-polyglutamate <=> THF-polyglutamate. ATP + THF-polyglutamate(n) + L-Glutamate <=> ADP + Orthophosphate + THF-polyglutamate(n+1) (R04241, EC 6.3.2.17). Catalysed by dihydrofolate synthase / folylpolyglutamate synthase: Shel_07720.
